Organism: Selaginella moellendorffii
Source: MapMan bin assignment (PLAZA 5.0)

Genes assigned to this bin (1):
- SMO086G0007

MapMan bin: Coenzyme metabolism > chlorophyll metabolism > chlorophyll biosynthesis > protochlorophyllide oxidoreductase (POR) activities > light-independent POR complex > component CHL-L
Identifier: 7.13.1.4.3.2
Parent bin: Coenzyme metabolism > chlorophyll metabolism > chlorophyll biosynthesis > protochlorophyllide oxidoreductase (POR) activities > light-independent POR complex
